# Phosphotransferase system (PTS) - Brucella suis 1330
KEGG pathway bsi02060
Organism: Brucella suis 1330 (Prokaryotes > Bacteria > Alphaproteobacteria > Brucella)
Genes are placed on KEGG's reference pathway by orthology. The organism may not use every step.
Class: Environmental Information Processing > Membrane transport

Interactions and regulation (reference wiring, genes placed by orthology)
- Key: -> activation, -| inhibition, => induced expression, =| repressed expression, --- binding, -+- dissociation, ..> indirect effect, -/- lost interaction, ... state change.
- ptsH -> BS1330_I2088 [manXa] (phosphorylation)
- BS1330_I2088 [manXa] is linked to D-Mannose 6-phosphate (relation type not given)
- D-Mannose is linked to BS1330_I2088 [manXa] (relation type not given)
- Nitrogen is linked to ptsN (relation type not given)

Genes
- ptsH (BS1330_I2089): phosphocarrier protein HPr [K02784]
- BS1330_I2088: PTS system, IIA component [K02793; EC 2.7.1.191]
- ptsP (BS1330_I1864): phosphoenolpyruvate-protein phosphotransferase [K08484; EC 2.7.3.9]
- ptsN (BS1330_I0161): PTS system, nitrogen regulatory IIA component [K02806; EC 2.7.1.-]
